Gluconeogenesis in Sphingomonas lacunae

Class: Carbohydrate biosynthesis. Proteins placed by automatic annotation (unreviewed entries).

Member: glucose-6-phosphate isomerase (EC 5.3.1.9). Genes: pgi (GV829_12090, A0A6M4AWF9)
  alpha-D-glucose 6-phosphate = beta-D-fructose 6-phosphate [RHEA:11816]
Member: triose-phosphate isomerase (EC 5.3.1.1). Genes: tpiA (GV829_10555, A0A6M4AUK5)
  D-glyceraldehyde 3-phosphate = dihydroxyacetone phosphate [RHEA:18585]
Member: phosphoenolpyruvate carboxykinase (ATP) (EC 4.1.1.49). Genes: pckA (GV829_09505, A0A6M4AU67)
  oxaloacetate + ATP = phosphoenolpyruvate + ADP + CO2 [RHEA:18617]
